RNA polymerase in Saccharolobus solfataricus P2

Genome GCF_000007005.1 (Crenarchaeota); 9 of 16 orthologous groups present.

- RpoA, DNA-directed RNA polymerase, alpha subunit/40 kD subunit (COG0202): SSO_RS00360 (WP_009988881.1, 265 aa)
- RpoC, DNA-directed RNA polymerase, beta' subunit/160 kD subunit (COG0086): SSO_RS01120 (WP_009990475.1, 392 aa), SSO_RS01125 (WP_009990476.1, 880 aa)
- RpoF, DNA-directed RNA polymerase, subunit F (COG1460): SSO_RS03740 (WP_009991330.1, 113 aa)
- RpoZ, DNA-directed RNA polymerase, subunit K/omega (COG1758): SSO_RS04525 (WP_009992332.1, 95 aa)
- RPB5, DNA-directed RNA polymerase, subunit H, RpoH/RPB5 (COG2012): SSO_RS01135 (WP_009990480.1, 84 aa)
- RPB7, DNA-directed RNA polymerase, subunit E'/Rpb7 (COG1095): SSO_RS02075 (WP_009988767.1, 180 aa)
- RPB9, DNA-directed RNA polymerase, subunit M/Transcription elongation factor TFIIS (COG1594): SSO_RS01445 (WP_009990575.1, 111 aa), SSO_RS03060 (WP_009991130.1, 116 aa), SSO_RS09260 (WP_010923647.1, 92 aa)
- RPB11, DNA-directed RNA polymerase, subunit L/RPAC2 (COG1761): SSO_RS01455 (WP_009990580.1, 92 aa)
- RPC10, DNA-directed RNA polymerase, subunit RPC12/RpoP, contains C4-type Zn-finger (COG1996): SSO_RS15905 (WP_009988725.1, 48 aa)
Not found in this genome: RpoB (COG0085), RpoD (COG0568), RpoE (COG1595), RpoE (COG3343), RpoEps (COG5503), RpoN (COG1508), FliA (COG1191)
